Protein homeostasis > proteolysis > metallopeptidase activities > carboxypeptidase activities > M14-class carboxypeptidase
Erigeron canadensis, MapMan bin assignment (PLAZA 5.0)

Identifier: 19.4.5.7.1
Parent bin: Protein homeostasis > proteolysis > metallopeptidase activities > carboxypeptidase activities

Genes assigned to this bin (4):
- ECA238G0848
- ECA238G3411
- ECA233G3085
- ECA238G2450
